Response to iron deficiency

Organism: Brassica rapa
Source: Plant Reactome R-BRA-9025714

Inferred computationally, by protein orthology, from the curated rice pathway; names of forms and residue numbers follow that pathway's proteins.

Part of: Inorganic nutrients metabolism
Sub-pathways:
- Mugineic acid biosynthesis (followed by: Iron uptake and transport in root vascular system)
- Iron uptake and transport in root vascular system

Genes (sub-pathways included) (10): A01p016440.1_BraROA, A01p019220.1_BraROA, A02p015200.1_BraROA, A03p002040.1_BraROA, A03p059300.1_BraROA, A06p006970.1_BraROA, A06p042840.1_BraROA, A08p019280.1_BraROA, A08p029850.1_BraROA, A10p016440.1_BraROA